Gut microbiome atlas model msp_0791: Cysteine and methionine metabolism
Organism: unclassified Oscillibacter (metagenomic species pangenome msp_0791)
31 reactions.
The model file names no subsystems; reactions are grouped by the subsystem or pathway that their identifiers have in BiGG, VMH, KEGG or MetaCyc, so a group may be only a fragment of its pathway.

- Acetyl-CoA + L-Serine => CoA + O-Acetyl-L-serine in the cytosol. serine O-acetyltransferase (EC 2.3.1.30), no gene assigned.
- H2S + O-Acetyl-L-serine => Acetate + H+ + L-Cysteine in the cytosol. O3-Acetyl-L-serine acetate-lyase (adding hydrogen sulfide) (EC 2.5.1.47, 2.5.1.65, 4.2.99.8), no gene assigned.
- L-Cysteine + O-Acetyl-L-homoserine <=> Acetate + Cystathionine in the cytosol. O-Acetyl-L-homoserine succinate-lyase (adding cysteine) (EC 2.5.1.49, 4.2.99.9), no gene assigned.
- H2O + L-Cysteine => NH3 + Pyruvate + H2S in the cytosol. L-Cysteine L-homocysteine-lyase (deaminating) (EC 4.1.99.1, 4.4.1.1, 4.4.1.8), no gene assigned.
- H2O + L-Cystine <=> NH3 + Pyruvate + Thiocysteine in the cytosol. L-Cystine Lysteine-lyase (deaminating) (EC 4.4.1.1, 4.4.1.8), no gene assigned.
- H2S + O-Acetyl-L-homoserine => Acetate + H+ + Homocysteine in the cytosol. O-Acetyl-L-homoserine acetate-lyase (adding methanethiol) (EC 2.5.1.49, 4.2.99.8, 4.2.99.10), no gene assigned.
- H2S + O-Succinyl-L-homoserine => Succinate + H+ + Homocysteine in the cytosol. O-Succinyl-L-homoserine succinate-lyase (adding cysteine) (EC 2.5.1.48, 4.2.99.9, 2.5.1.-), no gene assigned.
- 2-Oxoglutarate + L-Cysteine <=> L-Glutamate + Mercaptopyruvate in the cytosol. L-Cysteine:2-oxoglutarate aminotransferase (EC 2.6.1.3, 2.6.1.1), no gene assigned.
- 2-Oxoglutarate + L-Cysteate <=> L-Glutamate + 3-Sulfopyruvate in the cytosol. L-Cysteate:2-oxoglutarate aminotransferase (EC 2.6.1.1), no gene assigned.
- L-Glutamate + 3-Sulfinopyruvate => 2-Oxoglutarate + 3-Sulfinoalanine in the cytosol. 3-Sulfino-L-alanine:2-oxoglutarate aminotransferase (EC 2.6.1.1), no gene assigned.
- L-Glutamate + 4-methylthio 2-oxobutyrate <=> 2-Oxoglutarate + L-Methionine in the cytosol. 2-keto-4-methylthiobutyrate transamination (EC 2.6.1.5, 2.6.1.57), no gene assigned.
- H2O + ATP + L-Methionine <=> Phosphate + PPi + S-Adenosyl-L-methionine in the cytosol. ATP:L-methione S-adenosyltransferase (EC 2.5.1.6), no gene assigned.
- S-Adenosyl-L-methionine + H+ => CO2 + S-Adenosylmethioninamine in the cytosol. S-Adenosyl-L-methionine carboxy-lyase (EC 4.1.1.50), no gene assigned.
- Putrescine + S-Adenosylmethioninamine => H+ + 5-Methylthioadenosine + Spermidine in the cytosol. S-Adenosylmethioninamine:putrescine 3-aminopropyltransferase (EC 2.5.1.16), no gene assigned.
- H2O + 5-Methylthioadenosine <=> Adenine + 5-Methylthio-D-ribose in the cytosol. Methylthioadenosine methylthioribohydrolase (EC 3.2.2.16, 3.2.2.9), no gene assigned.
- H2O + S-Adenosyl-homocysteine <=> Adenine + S-Ribosylhomocysteine in the cytosol. S-Adenosyl-L-homocysteine homocysteinylribohydrolase (EC 3.2.2.9), no gene assigned.
- Phosphate + H+ + 5-Methylthioadenosine <=> Adenine + methylthioribose-1-phosphate in the cytosol. 5'-Methylthioadenosine:orthophosphate (EC 2.4.2.28), no gene assigned.
- methylthioribose-1-phosphate <=> methylthioribulose-1-phosphate in the cytosol. 5-Methylthio-5-deoxy-D-ribose-1-phosphate ketol-isomerase (EC 5.3.1.23), no gene assigned.
- methylthioribulose-1-phosphate => H2O + 2,3-diketo5-methylthio-1-phosphopentane in the cytosol. S-Methyl-5-thio-D-ribulose-1-phosphate hydro-lyase (EC 4.2.1.109), no gene assigned.
- S-Adenosyl-L-methionine + DNA cytosine => S-Adenosyl-homocysteine + H+ + DNA 5-methylcytosine in the cytosol. S-Adenosyl-L-methionine:DNA (cytosine-5-)-methyltransferase (EC 2.1.1.37), no gene assigned.
- NADH + H+ + 3-Sulfopyruvate => NAD + (S)-3-Sulfolactate in the cytosol. (R)-2-Hydroxyacid:NAD+ oxidoreductase (EC 1.1.1.272), no gene assigned.
- NADH + H+ + 3-Sulfopyruvate => NAD + (2R)-3-Sulfolactate in the cytosol. (R)-2-hydroxyacid:NAD+ oxidoreductase (EC 1.1.1.272), no gene assigned.
- NADH + H+ + Mercaptopyruvate => NAD + 3-Mercaptolactate in the cytosol. 3-Mercaptolactate:NAD+ oxidoreductase (EC 1.1.1.27), no gene assigned.
- L-Serine <=> H2O + Dehydroalanine in the cytosol. L-Serine hydro-lyase (deaminating) (EC 4.3.1.17), no gene assigned.
- Acetyl-CoA + L-Homoserine => CoA + O-Acetyl-L-homoserine in the cytosol. Acetyl-CoA:L-homoserine O-acetyltransferase (EC 2.3.1.31), no gene assigned.
- H2S2O3 + O-Acetyl-L-homoserine + trdrd => Acetate + Sulfite + Homocysteine + trdox in the cytosol. O-Acetyl-L-homoserine acetate-lyase (adding methanethiol) (EC 2.5.1.49), no gene assigned.
- Succinyl-CoA + L-Homoserine => CoA + O-Succinyl-L-homoserine in the cytosol. Succinyl-CoA:L-homoserine O-succinyltransferase (EC 2.3.1.46), no gene assigned.
- H2O + O-Succinyl-L-homoserine => NH3 + Succinate + H+ + 2-Oxobutyrate in the cytosol. O-Succinyl-L-homoserine succinate-lyase (adding cysteine) (EC 2.5.1.48, 4.2.99.9), no gene assigned.
- H2O + D-Cysteine => NH3 + Pyruvate + H2S in the cytosol. D-Cysteine sulfide-lyase (deaminating) (EC 4.4.1.15), no gene assigned.
- L-Methionine S-oxide + trdrd => H2O + L-Methionine + trdox in the cytosol. L-methionine:oxidized-thioredoxin S-oxidoreductase (EC 1.8.4.13, 1.8.4.14), no gene assigned.
- H2O + L-Cysteate => NH3 + Pyruvate + Sulfite in the cytosol. L-cysteate bisulfite-lyase (deaminating) (EC 4.4.1.25), no gene assigned.